Selenocompound metabolism - Rhodopirellula baltica
KEGG pathway rba00450
Organism: Rhodopirellula baltica (Prokaryotes > Bacteria > Planctomycetota > Rhodopirellula)
Genes are placed on KEGG's reference pathway by orthology. The organism may not use every step.
Class: Metabolism > Metabolism of other amino acids

Reactions:
* L-Selenocysteine => L-Alanine + Hydrogen selenide. L-Selenocysteine + Reduced acceptor <=> Hydrogen selenide + L-Alanine + Acceptor (R03599, EC 4.4.1.16). Catalysed by cysteine desulfurase / selenocysteine lyase: RB3597.
* L-Seryl-tRNA(Sec) + Selenophosphoric acid => L-Selenocysteinyl-tRNA(Sec). L-Seryl-tRNA(Sec) + Selenophosphoric acid <=> L-Selenocysteinyl-tRNA(Sec) + Orthophosphate (R08219, EC 2.9.1.1). Catalysed by L-seryl-tRNA(Ser) seleniumtransferase: RB1352.
* Selenate => Adenylyl selenate. ATP + Selenate <=> Diphosphate + Adenylyl selenate (R04929, EC 2.7.7.4). Catalysed by bifunctional enzyme CysN/CysC: cysN (RB7941); sulfate adenylyltransferase subunit 2: cysD (RB7943).
* Se-Methyl-L-selenocysteine => Methaneselenol. Se-Methyl-L-selenocysteine + H2O <=> Pyruvate + Ammonia + Methaneselenol (R09366, EC 4.4.1.1). Catalysed by cystathionine gamma-lyase: metB (RB6443).
* L-Selenocysteine => L-Selenocystathionine. O-Phosphorylhomoserine + L-Selenocysteine <=> L-Selenocystathionine + Orthophosphate (R04944, EC 2.5.1.48). Catalysed by cystathionine gamma-synthase: metB (RB6442).
* Selenohomocysteine => L-Selenomethionine. Selenohomocysteine + 5-Methyltetrahydropteroyltri-L-glutamate <=> L-Selenomethionine + Tetrahydropteroyltri-L-glutamate (R09365, EC 2.1.1.13). Catalysed by 5-methyltetrahydrofolate--homocysteine methyltransferase: metH (RB9857).
* L-Selenomethionine => Methaneselenol. L-Selenomethionine + H2O <=> Methaneselenol + Ammonia + 2-Oxobutanoate (R04770, EC 4.4.1.1). Catalysed by cystathionine gamma-lyase: metB.
* L-Selenomethionine => Selenomethionyl-tRNA(Met). ATP + L-Selenomethionine + tRNA(Met) <=> AMP + Diphosphate + Selenomethionyl-tRNA(Met) (R04773, EC 6.1.1.10). Catalysed by methionyl-tRNA synthetase: metG (RB5543).
* L-Selenocysteine => L-Selenocystathionine. O-Succinyl-L-homoserine + L-Selenocysteine <=> L-Selenocystathionine + Succinate (R04946, EC 2.5.1.48). Catalysed by cystathionine gamma-synthase: metB.
* Selenite => Hydrogen selenide. Hydrogen selenide + 3 NADP+ + 3 H2O <=> Selenite + 3 NADPH + 5 H+ (R03596, EC 1.8.1.9). Catalysed by thioredoxin reductase (NADPH): trxB (RB1488), trx (RB7223).
* Methylselenic acid => Methaneselenol. 2 NADPH + 2 H+ + Methylselenic acid <=> 2 NADP+ + 2 H2O + Methaneselenol (R09372, EC 1.8.1.9). Catalysed by thioredoxin reductase (NADPH): trxB, trx.
